A KEGG organism pathway
Organism: Archangium violaceum (Prokaryotes > Bacteria > Myxococcota > Archangium)
The steps and any description are KEGG's general ones. This genome's genes are matched to them by orthology.

Genes
  JQX13_04715: TolC family protein [K12340]
  JQX13_20385: TolC family protein [K12340]
  JQX13_21710: TolC family protein [K12340]
  JQX13_37300: TolC family protein [K12340]
  JQX13_41410: TolC family protein [K12340]
  JQX13_42765: TolC family protein [K12340]
  JQX13_43560: TolC family protein [K12340]
  JQX13_44510: TolC family protein [K12340]
  JQX13_27955: flagellar M-ring protein FliF [K03222]
  JQX13_30500: type III secretion protein [K03222]
  sctR (JQX13_27975): type III secretion system export apparatus subunit SctR [K03226]
  sctR (JQX13_30540): type III secretion system export apparatus subunit SctR [K03226]
  JQX13_27985: flagellar biosynthetic protein FliR [K03228]
  JQX13_27990: EscU/YscU/HrcU family type III secretion system export apparatus switch protein [K03229]
  sctV (JQX13_27995): type III secretion system export apparatus subunit SctV [K03230]
  sctV (JQX13_30630): type III secretion system export apparatus subunit SctV [K03230]
  sctN (JQX13_30515): type III secretion system ATPase SctN [K03224; EC 7.4.2.8]
  JQX13_27965: FliM/FliN family flagellar motor switch protein [K03225]
  JQX13_30510: flagellar assembly protein FliH [K03223]
  gspD (JQX13_30940): type II secretion system secretin GspD [K02453]
  JQX13_27540: general secretion pathway protein GspC [K02452]
  JQX13_30945: general secretion pathway protein GspC [K02452]
  JQX13_02775: type II secretion system F family protein [K02455]
  gspF (JQX13_30930): type II secretion system inner membrane protein GspF [K02455]
  JQX13_02940: type II secretion system protein GspG [K02456]
  JQX13_16375: type II secretion system protein GspG [K02456]
  gspG (JQX13_25405): type II secretion system major pseudopilin GspG [K02456]
  JQX13_30915: type II secretion system protein GspG [K02456]
  gspG (JQX13_30920): type II secretion system major pseudopilin GspG [K02456]
  JQX13_30910: type II secretion system protein [K02457]
  JQX13_30905: prepilin-type N-terminal cleavage/methylation domain-containing protein [K02458]
  JQX13_30900: prepilin-type N-terminal cleavage/methylation domain-containing protein [K02459]
  JQX13_30895: general secretion pathway protein GspK [K02460]
  pilM (JQX13_30890): pilus assembly protein PilM [K02461]
  JQX13_30885: type II secretion system protein M [K02462]
  JQX13_10685: type II/IV secretion system protein [K02454; EC 7.4.2.8]
  gspE (JQX13_30935): type II secretion system ATPase GspE [K02454; EC 7.4.2.8]
  JQX13_44470: type II/IV secretion system protein [K02454; EC 7.4.2.8]
  tadA (JQX13_49825): Flp pilus assembly complex ATPase component TadA [K02454; EC 7.4.2.8]
  secD (JQX13_35125): protein translocase subunit SecD [K03072]
  secF (JQX13_35130): protein translocase subunit SecF [K03074]
  secE (JQX13_47500): preprotein translocase subunit SecE [K03073]
  secG (JQX13_48805): preprotein translocase subunit SecG [K03075]
  secY (JQX13_37645): preprotein translocase subunit SecY [K03076]
  yajC (JQX13_35120): preprotein translocase subunit YajC [K03210]
  yidC (JQX13_14305): membrane protein insertase YidC [K03217]
  secA (JQX13_51015): preprotein translocase subunit SecA [K03070; EC 7.4.2.8]
  ftsY (JQX13_27585): signal recognition particle-docking protein FtsY [K03110]
  ffh (JQX13_33975): signal recognition particle protein [K03106; EC 3.6.5.4]
  JQX13_27140: twin-arginine translocase TatA/TatE family subunit [K03116]
  JQX13_48285: twin-arginine translocase TatA/TatE family subunit [K03116]
  JQX13_25880: twin-arginine translocase TatA/TatE family subunit [K03117]
  JQX13_25885: twin-arginine translocase subunit TatC [K03118]
  tssI (JQX13_06570): type VI secretion system tip protein VgrG [K11904]
  tssI (JQX13_06930): type VI secretion system tip protein VgrG [K11904]
  JQX13_15870: type VI secretion system tip protein VgrG [K11904]
  tssI (JQX13_15885): type VI secretion system tip protein VgrG [K11904]
  tssI (JQX13_27770): type VI secretion system tip protein VgrG [K11904]
  tssI (JQX13_28445): type VI secretion system tip protein VgrG [K11904]
  tssI (JQX13_33380): type VI secretion system tip protein VgrG [K11904]
  tssI (JQX13_43300): type VI secretion system tip protein VgrG [K11904]
  hcp (JQX13_26535): type VI secretion system tube protein Hcp [K11903]
  JQX13_33400: type VI secretion system tube protein Hcp [K11903]
  tssJ (JQX13_26575): type VI secretion system lipoprotein TssJ [K11906]
  tssM (JQX13_26560): type VI secretion system membrane subunit TssM [K11891]
  JQX13_26565: DotU family type IV/VI secretion system protein [K11892]
  JQX13_33425: DotU family type IV/VI secretion system protein [K11892]
  JQX13_44130: DotU family type IV/VI secretion system protein [K11892]
  tssH (JQX13_26515): type VI secretion system ATPase TssH [K11907]

This pathway is Bacterial secretion system - Archangium violaceum.
KEGG pathway avm03070
Class: Environmental Information Processing > Membrane transport

Gram-negative bacteria secrete a wide range of proteins whose functions include biogenesis of organelles, such as pilli and flagella, nutrient acquisition, virulence, and efflux of drugs and other toxins. Six distinct secretion systems have been shown to mediate protein export through the inner and outer membranes of Gram-negative bacteria. These pathways are highly conserved throughout the Gram-negative bacterial species. In Gram-positive bacteria, secreted proteins are commonly translocated across the single membrane by the Sec pathway or the two-arginine (Tat) pathway.
